Protein homeostasis > ubiquitin-proteasome system > ubiquitin-fold protein conjugation > MUB conjugation
Carica papaya, MapMan bin assignment (PLAZA 5.0)

Identifier: 19.2.2.5
Parent bin: Protein homeostasis > ubiquitin-proteasome system > ubiquitin-fold protein conjugation
Child terms with annotated genes: Protein homeostasis > ubiquitin-proteasome system > ubiquitin-fold protein conjugation > MUB conjugation > ubiquitin-fold protein (MUB) (4); Protein homeostasis > ubiquitin-proteasome system > ubiquitin-fold protein conjugation > MUB conjugation > conjugation E2 protein (5)

Protein homeostasis > ubiquitin-proteasome system > ubiquitin-fold protein conjugation > MUB conjugation > ubiquitin-fold protein (MUB) (4):
- Cpa.g.sc14.152
- Cpa.g.sc4.150
- Cpa.g.sc70.115
- Cpa.g.sc9.177

Protein homeostasis > ubiquitin-proteasome system > ubiquitin-fold protein conjugation > MUB conjugation > conjugation E2 protein (5):
- Cpa.g.sc12.75
- Cpa.g.sc122.26
- Cpa.g.sc2.276
- Cpa.g.sc3.42
- Cpa.g.sc6.288
